Sucrose metabolism in Propionispira arboris

Class: Glycan biosynthesis. Proteins placed by automatic annotation (unreviewed entries).

Other members. Genes: SAMN05660742_103127 (A0A1H6W9C0)
